D-glycero-D-manno-heptose 7-phosphate biosynthesis in Pedobacter westerhofensis

Class: Carbohydrate biosynthesis. Proteins placed by automatic annotation (unreviewed entries).

Sub-pathway: D-glycero-alpha-D-manno-heptose 7-phosphate and D-glycero-beta-D-manno-heptose 7-phosphate from sedoheptulose 7-phosphate
Step 1 of 1: D-sedoheptulose-7-phosphate isomerase (EC 5.3.1.28). Genes: gmhA (SAMN06265348_107165, A0A521E7M6)
  2 D-sedoheptulose 7-phosphate = D-glycero-alpha-D-manno-heptose 7-phosphate + D-glycero-beta-D-manno-heptose 7-phosphate [RHEA:27489]
